5-phospho-alpha-D-ribose 1-diphosphate biosynthesis in Vulpes vulpes

Class: Metabolic intermediate biosynthesis. Proteins placed by automatic annotation (unreviewed entries).

Other members. Genes: PRPS1 (A0A3Q7UBU9)
